One subsystem of EMBL GEMs Chitinibacter tainanensis DSM 15459, a genome-scale metabolic model of Chitinibacter tainanensis DSM 15459: 4 reactions and 3 genes.
The model file names no subsystems; reactions are grouped by the subsystem or pathway that their identifiers have in BiGG, VMH, KEGG or MetaCyc, so a group may be only a fragment of its pathway.

reaction | equation | compartment | EC | gene rule | PMID
Quinon:iron(III) oxidoreductase | 2 Fe3+ [extracellular space] + Ubiquinol [cytosol] -> 2 Fe2+ [extracellular space] + 2 H+ [extracellular space] + Ubiquinone [cytosol] | several | - | - | -
NADH dehydrogenase | 3 H+ [cytosol] + NADH [cytosol] + Ubiquinone [cytosol] -> NAD+ [cytosol] + 2 H+ [extracellular space] + Ubiquinol [cytosol] | several | - | WP_028449001.1 | -
Rubredoxin oxidoreductase | NADH + 2 Rubredoxin oxidized -> H+ + NAD+ + 2 Rubredoxin reduced | cytosol | - | WP_028450661.1 and WP_034619729.1 | -
Rubredoxin oxygen reductase | 4 H+ + O2 + 4 Rubredoxin reduced -> 2 H2O + 4 Rubredoxin oxidized | cytosol | - | - | -

Subsystem: Energy Metabolism